One subsystem of EMBL GEMs Desulfuromonas acetexigens, a genome-scale metabolic model of Desulfuromonas acetexigens: 10 reactions and 1 gene.
The model file names no subsystems; reactions are grouped by the subsystem or pathway that their identifiers have in BiGG, VMH, KEGG or MetaCyc, so a group may be only a fragment of its pathway.

reaction | equation | compartment | EC | gene rule | PMID
3 Hydroxyacyl ACPCoA Transacylase | (R)-3-Hydroxydecanoyl-[acyl-carrier protein] + Coenzyme A ⇌ Acyl carrier protein + (R)-Hydroxydecanoyl-CoA | cytosol | - | - | -
3 Hydroxyacyl ACPCoA Transacylase | (R)-3-Hydroxydodecanoyl-[acyl-carrier protein] + Coenzyme A ⇌ Acyl carrier protein + (R)-3-Hydroxydodecanoyl-CoA | cytosol | - | - | -
3 Hydroxyacyl ACPCoA Transacylase | (R)-3-Hydroxytetradecanoyl-[acyl-carrier protein] + Coenzyme A ⇌ Acyl carrier protein + (R)-3-hydroxytetradecanoyl-coa | cytosol | - | - | -
3 Hydroxyacyl ACPCoA Transacylase | (R)-3-Hydroxyhexanoyl-[acyl-carrier protein] + Coenzyme A ⇌ Acyl carrier protein + (R)-Hydroxyhexanoyl-CoA | cytosol | - | - | -
3 Hydroxyacyl ACPCoA Transacylase | (R)-3-Hydroxyoctanoyl-[acyl-carrier protein] + Coenzyme A ⇌ Acyl carrier protein + (R)-Hydroxyoctanoyl-CoA | cytosol | - | - | -
3R  3 Hydroxyacyl CoANADP oxidoreductase | 3-Oxooctanoyl-CoA + H+ + Nicotinamide adenine dinucleotide phosphate - reduced ⇌ Nicotinamide adenine dinucleotide phosphate + (R)-Hydroxyoctanoyl-CoA | cytosol | 1.1.1.36 | WP_092057705.1 | -
3R  3 Hydroxyacyl CoANADP oxidoreductase | 3-Oxohexanoyl-CoA + H+ + Nicotinamide adenine dinucleotide phosphate - reduced ⇌ Nicotinamide adenine dinucleotide phosphate + (R)-Hydroxyhexanoyl-CoA | cytosol | 1.1.1.36 | WP_092057705.1 | -
3R  3 Hydroxyacyl CoANADP oxidoreductase | 3-Oxotetradecanoyl-CoA + H+ + Nicotinamide adenine dinucleotide phosphate - reduced ⇌ Nicotinamide adenine dinucleotide phosphate + (R)-3-hydroxytetradecanoyl-coa | cytosol | 1.1.1.36 | WP_092057705.1 | -
R  Hydroxyacyl CoANADP oxidoreductase | 3-Oxododecanoyl-CoA + H+ + Nicotinamide adenine dinucleotide phosphate - reduced ⇌ Nicotinamide adenine dinucleotide phosphate + (R)-3-Hydroxydodecanoyl-CoA | cytosol | - | WP_092057705.1 | -
3R  3 Hydroxyacyl CoANADP oxidoreductase | 3-Oxodecanoyl-CoA + H+ + Nicotinamide adenine dinucleotide phosphate - reduced ⇌ Nicotinamide adenine dinucleotide phosphate + (R)-Hydroxydecanoyl-CoA | cytosol | 1.1.1.36 | WP_092057705.1 | -

Subsystem: PHAs Metabolism